A KEGG organism pathway
Organism: Mycoavidus sp. B2-EB (Prokaryotes > Bacteria > Betaproteobacteria > Mycoavidus)
Derived from the reference map by orthology, which does not show that the pathway is active here.

Reaction sequence 1 (genes listed for only part of it)
(1) D-Glyceraldehyde 3-phosphate + Pyruvate <=> 1-Deoxy-D-xylulose 5-phosphate. Pyruvate + D-Glyceraldehyde 3-phosphate <=> 1-Deoxy-D-xylulose 5-phosphate + CO2 (R05636, EC 2.2.1.7). Catalysed by 1-deoxy-D-xylulose-5-phosphate synthase: dxs (MPB2EB_0935).
(2) 1-Deoxy-D-xylulose 5-phosphate => 2-C-Methyl-D-erythritol 4-phosphate. 2-C-Methyl-D-erythritol 4-phosphate + NADP+ <=> 1-Deoxy-D-xylulose 5-phosphate + NADPH + H+ (R05688, EC 1.1.1.267). Catalysed by 1-deoxy-D-xylulose-5-phosphate reductoisomerase: dxr (MPB2EB_0684).
(3) 2-C-Methyl-D-erythritol 4-phosphate => 4-(Cytidine 5'-diphospho)-2-C-methyl-D-erythritol. 2-C-Methyl-D-erythritol 4-phosphate + CTP <=> 4-(Cytidine 5'-diphospho)-2-C-methyl-D-erythritol + Diphosphate (R05633, EC 2.7.7.60). Catalysed by 2-C-methyl-D-erythritol 4-phosphate cytidylyltransferase: ispD (MPB2EB_0977).
(4) 4-(Cytidine 5'-diphospho)-2-C-methyl-D-erythritol => 2-Phospho-4-(cytidine 5'-diphospho)-2-C-methyl-D-erythritol. 4-(Cytidine 5'-diphospho)-2-C-methyl-D-erythritol + ATP <=> 2-Phospho-4-(cytidine 5'-diphospho)-2-C-methyl-D-erythritol + ADP (R05634, EC 2.7.1.148). Catalysed by 4-diphosphocytidyl-2-C-methyl-D-erythritol kinase: ispE (MPB2EB_0565).
(5) 2-Phospho-4-(cytidine 5'-diphospho)-2-C-methyl-D-erythritol => 2-C-Methyl-D-erythritol 2,4-cyclodiphosphate. 2-Phospho-4-(cytidine 5'-diphospho)-2-C-methyl-D-erythritol <=> 2-C-Methyl-D-erythritol 2,4-cyclodiphosphate + CMP (R05637, EC 4.6.1.12). Catalysed by 2-C-methyl-D-erythritol 2,4-cyclodiphosphate synthase: ispF (MPB2EB_0976).
(6) 2-C-Methyl-D-erythritol 2,4-cyclodiphosphate => 1-Hydroxy-2-methyl-2-butenyl 4-diphosphate. 2-C-Methyl-D-erythritol 2,4-cyclodiphosphate + 2 Reduced ferredoxin <=> 1-Hydroxy-2-methyl-2-butenyl 4-diphosphate + H2O + 2 Oxidized ferredoxin (R08689, EC 1.17.7.1). Catalysed by (E)-4-hydroxy-3-methylbut-2-enyl-diphosphate synthase: ispG (MPB2EB_0576). Alternatively: 1-Hydroxy-2-methyl-2-butenyl 4-diphosphate + H2O + Oxidized flavodoxin <=> 2-C-Methyl-D-erythritol 2,4-cyclodiphosphate + Reduced flavodoxin (R10859, EC 1.17.7.3). Catalysed by (E)-4-hydroxy-3-methylbut-2-enyl-diphosphate synthase: ispG.
(7) 1-Hydroxy-2-methyl-2-butenyl 4-diphosphate => Isopentenyl diphosphate. 1-Hydroxy-2-methyl-2-butenyl 4-diphosphate + 2 Reduced ferredoxin + 2 H+ <=> Isopentenyl diphosphate + 2 Oxidized ferredoxin + H2O (R05884, EC 1.17.7.4). Catalysed by 4-hydroxy-3-methylbut-2-en-1-yl diphosphate reductase: ispH1 (MPB2EB_1479).
(8) Isopentenyl diphosphate <=> Dimethylallyl diphosphate. Reaction R01123. No gene is listed for this step.

Reaction sequence 2 (genes listed for only part of it)
(1) Dimethylallyl diphosphate + Isopentenyl diphosphate => Geranyl diphosphate. Dimethylallyl diphosphate + Isopentenyl diphosphate <=> Diphosphate + Geranyl diphosphate (R01658, EC 2.5.1.1). Catalysed by farnesyl diphosphate synthase: ispA (MPB2EB_0936).
(2) Geranyl diphosphate + Isopentenyl diphosphate => trans,trans-Farnesyl diphosphate. Geranyl diphosphate + Isopentenyl diphosphate <=> Diphosphate + trans,trans-Farnesyl diphosphate (R02003, EC 2.5.1.10). Catalysed by farnesyl diphosphate synthase: ispA.
(3) trans,trans-Farnesyl diphosphate + Isopentenyl diphosphate => Geranylgeranyl diphosphate. Reaction R02061. No gene is listed for this step.

Further reactions
  trans-Anhydromevalonate 5-phosphate => Isopentenyl phosphate. trans-Anhydromevalonate 5-phosphate <=> Isopentenyl phosphate + CO2 (R12895, EC 4.1.1.126). Catalysed by flavin prenyltransferase: ubiX (MPB2EB_0351).
  1-Hydroxy-2-methyl-2-butenyl 4-diphosphate => Dimethylallyl diphosphate. Dimethylallyl diphosphate + 2 Oxidized ferredoxin + H2O <=> 1-Hydroxy-2-methyl-2-butenyl 4-diphosphate + 2 Reduced ferredoxin + 2 H+ (R08210, EC 1.17.7.4). Catalysed by 4-hydroxy-3-methylbut-2-en-1-yl diphosphate reductase: ispH1.
  trans,trans-Farnesyl diphosphate => di-trans,poly-cis-Undecaprenyl diphosphate. trans,trans-Farnesyl diphosphate + 8 Isopentenyl diphosphate <=> di-trans,poly-cis-Undecaprenyl diphosphate + 8 Diphosphate (R06447, EC 2.5.1.31). Catalysed by undecaprenyl diphosphate synthase: uppS (MPB2EB_0682).
  trans,trans-Farnesyl diphosphate => all-trans-Octaprenyl diphosphate. trans,trans-Farnesyl diphosphate + 5 Isopentenyl diphosphate <=> all-trans-Octaprenyl diphosphate + 5 Diphosphate (R09248, EC 2.5.1.90). Catalysed by octaprenyl-diphosphate synthase: ispB (MPB2EB_0209).
  S-Farnesyl protein => Protein C-terminal S-farnesyl-L-cysteine. S-Farnesyl protein + H2O <=> Protein C-terminal S-farnesyl-L-cysteine + Peptide (R09845, EC 3.4.24.84). Catalysed by STE24 endopeptidase: MPB2EB_0669.

This pathway is Terpenoid backbone biosynthesis - Mycoavidus sp. B2-EB.
KEGG pathway myco00900
Class: Metabolism > Metabolism of terpenoids and polyketides
